A KEGG organism pathway
Organism: Streptomyces davaonensis (Prokaryotes > Bacteria > Actinomycetota > Streptomyces)
Derived from the reference map by orthology, which does not show that the pathway is active here.

## Reactions
* Perillyl aldehyde => Perillic acid. Perillyl aldehyde + H2O + NAD+ <=> Perillic acid + NADH + H+ (R06366, EC 1.2.1.3). Catalysed by aldehyde dehydrogenase (NAD+): dhaS (BN159_3486), yfmT (BN159_4075), BN159_6862, BN159_6072.

## Other genes on the map
* BN159_1500: Enoyl-CoA hydratase/isomerase [K01692; EC 4.2.1.17]
* BN159_4951: cyclohexa-1 [K01692; EC 4.2.1.17]
* echA13 (BN159_6438): enoyl-CoA hydratase [K01692, K28227; EC 4.2.1.17, 4.1.-.-]
* echA19 (BN159_8180): enoyl CoA hydratase [K01692; EC 4.2.1.17]
* BN159_1689: fatty oxidation complex [K01782; EC 1.1.1.35, 4.2.1.17, 5.1.2.3]

The pathway described above: Limonene and pinene degradation - Streptomyces davaonensis
KEGG pathway sdv00903
Class: Metabolism > Metabolism of terpenoids and polyketides
